Alanine, aspartate and glutamate metabolism in Psychrobacter glaciei
Subsystem of Psychrobacter_glaciei_S33_bc28_testmultiplegenomes (TheMEMOLab/SalmonMicrobialGenomeAtlas_SMGA), a genome-scale metabolic model of Psychrobacter glaciei. It holds 18 reactions and 29 genes.
The model file names no subsystems; reactions are grouped by the subsystem or pathway that their identifiers have in BiGG, VMH, KEGG or MetaCyc, so a group may be only a fragment of its pathway.

1. Carbon dioxide ammonia ligase ADP forming carbamate phosphorylating, EC 6.3.4.16, 6.3.4.16-
   2 ATP + H2O + CO2 + Ammonium => 3 H+ + 2 ADP + Phosphate + Carbamoyl phosphate  (cytosol)
   Genes: Psychrobacter_glaciei_S33_bc28__testmultiplegenomes.RAST.CDS.1062

2. L Asparagine amidohydrolase, EC 3.5.1.1, 3.5.1.38
   H2O + L-Asparagine => Ammonium + L-Aspartate  (cytosol)
   Genes: Psychrobacter_glaciei_S33_bc28__testmultiplegenomes.RAST.CDS.785

3. L Aspartate 2 oxoglutarate aminotransferase, EC 2.6.1.1
   2-Oxoglutarate + L-Aspartate <=> L-Glutamate + Oxaloacetate  (cytosol)
   Genes: Psychrobacter_glaciei_S33_bc28__testmultiplegenomes.RAST.CDS.146 or Psychrobacter_glaciei_S33_bc28__testmultiplegenomes.RAST.CDS.182 or (Psychrobacter_glaciei_S33_bc28__testmultiplegenomes.RAST.CDS.514 or Psychrobacter_glaciei_S33_bc28__testmultiplegenomes.RAST.CDS.893)

4. L Glutamate NADP plus oxidoreductase transaminating, EC 1.4.1.13
   Nicotinamide adenine dinucleotide phosphate + 2 L-Glutamate <=> H+ + Nicotinamide adenine dinucleotide phosphate - reduced + 2-Oxoglutarate + L-Glutamine  (cytosol)
   Genes: Psychrobacter_glaciei_S33_bc28__testmultiplegenomes.RAST.CDS.1388 and (Psychrobacter_glaciei_S33_bc28__testmultiplegenomes.RAST.CDS.191 or Psychrobacter_glaciei_S33_bc28__testmultiplegenomes.RAST.CDS.1389)

5. L glutamate NAD plus oxidoreductase deaminating, EC 1.4.1.2, 1.4.1.3, 1.4.1.4
   H2O + Nicotinamide adenine dinucleotide + L-Glutamate <=> H+ + Ammonium + Nicotinamide adenine dinucleotide - reduced + 2-Oxoglutarate  (cytosol)
   Genes: Psychrobacter_glaciei_S33_bc28__testmultiplegenomes.RAST.CDS.416

6. L Glutamate NADP plus oxidoreductase deaminating, EC 1.4.1.3, 1.4.1.4
   H2O + Nicotinamide adenine dinucleotide phosphate + L-Glutamate <=> H+ + Ammonium + Nicotinamide adenine dinucleotide phosphate - reduced + 2-Oxoglutarate  (cytosol)
   Genes: (Psychrobacter_glaciei_S33_bc28__testmultiplegenomes.RAST.CDS.1389 or Psychrobacter_glaciei_S33_bc28__testmultiplegenomes.RAST.CDS.191) or Psychrobacter_glaciei_S33_bc28__testmultiplegenomes.RAST.CDS.1388 or Psychrobacter_glaciei_S33_bc28__testmultiplegenomes.RAST.CDS.1116

7. L Alanine 2 oxoglutarate aminotransferase, EC 2.6.1.2
   2-Oxoglutarate + L-Alanine <=> Pyruvate + L-Glutamate  (cytosol)
   Genes: Psychrobacter_glaciei_S33_bc28__testmultiplegenomes.RAST.CDS.2692

8. L Glutamate ammonia ligase ADP forming, EC 6.3.1.2
   ATP + Ammonium + L-Glutamate => H+ + ADP + Phosphate + L-Glutamine  (cytosol)
   Genes: (Psychrobacter_glaciei_S33_bc28__testmultiplegenomes.RAST.CDS.467 or Psychrobacter_glaciei_S33_bc28__testmultiplegenomes.RAST.CDS.468) or Psychrobacter_glaciei_S33_bc28__testmultiplegenomes.RAST.CDS.686

9. L Glutamine amidohydrolase, EC 3.5.1.2, 3.5.1.38, 6.3.5.4
   H2O + L-Glutamine => Ammonium + L-Glutamate  (cytosol)
   Genes: Psychrobacter_glaciei_S33_bc28__testmultiplegenomes.RAST.CDS.676 or Psychrobacter_glaciei_S33_bc28__testmultiplegenomes.RAST.CDS.2118 or Psychrobacter_glaciei_S33_bc28__testmultiplegenomes.RAST.CDS.675

10. L glutamate 1 carboxy lyase 4 aminobutanoate forming, EC 4.1.1.15
   H+ + L-Glutamate => CO2 + 4-Aminobutanoate  (cytosol)
   Genes: Psychrobacter_glaciei_S33_bc28__testmultiplegenomes.RAST.CDS.285

11. 4 aminobutanoate 2 oxoglutarate aminotransferase, EC 2.6.1.19
   2-Oxoglutarate + 4-Aminobutanoate <=> L-Glutamate + Succinic semialdehyde  (cytosol)
   Genes: Psychrobacter_glaciei_S33_bc28__testmultiplegenomes.RAST.CDS.694

12. S 1 pyrroline 5 carboxylate NADP plus oxidoreductase, EC 1.5.1.12
   2 H2O + Nicotinamide adenine dinucleotide phosphate + 1-Pyrroline-5-carboxylate <=> H+ + Nicotinamide adenine dinucleotide phosphate - reduced + L-Glutamate  (cytosol)
   Genes: Psychrobacter_glaciei_S33_bc28__testmultiplegenomes.RAST.CDS.63 or Psychrobacter_glaciei_S33_bc28__testmultiplegenomes.RAST.CDS.65

13. L glutamine D fructose 6 phosphate isomerase deaminating, EC 2.6.1.16
   L-Glutamine + D-Fructose 6-phosphate <=> L-Glutamate + D-Glucosamine 6-phosphate  (cytosol)
   Genes: Psychrobacter_glaciei_S33_bc28__testmultiplegenomes.RAST.CDS.1639

14. Succinate semialdehyde NAD plus oxidoreductase, EC 1.2.1.16, 1.2.1.24
   H2O + Nicotinamide adenine dinucleotide + Succinic semialdehyde => 2 H+ + Nicotinamide adenine dinucleotide - reduced + Succinate  (cytosol)
   Genes: Psychrobacter_glaciei_S33_bc28__testmultiplegenomes.RAST.CDS.1043 or Psychrobacter_glaciei_S33_bc28__testmultiplegenomes.RAST.CDS.692

15. Succinate semialdehyde NADP plus oxidoreductase, EC 1.2.1.16, 1.2.1.79
   H2O + Nicotinamide adenine dinucleotide phosphate + Succinic semialdehyde => 2 H+ + Nicotinamide adenine dinucleotide phosphate - reduced + Succinate  (cytosol)
   Genes: Psychrobacter_glaciei_S33_bc28__testmultiplegenomes.RAST.CDS.695

16. L Aspartic acid oxygen oxidoreductase deaminating, EC 1.4.3.16, 1.4.3.2
   H2O + O2 + L-Aspartate => Ammonium + Hydrogen peroxide + Oxaloacetate  (cytosol)
   Genes: Psychrobacter_glaciei_S33_bc28__testmultiplegenomes.RAST.CDS.2547

17. L Citrulline L aspartate ligase AMP forming, EC 6.3.4.5
   ATP + L-Aspartate + L-Citrulline => 2 H+ + Diphosphate + AMP + N(omega)-(L-Arginino)succinate  (cytosol)
   Genes: Psychrobacter_glaciei_S33_bc28__testmultiplegenomes.RAST.CDS.1050

18. 2 Nomega L argininosuccinate arginine lyase fumarate forming, EC 4.3.2.1
   N(omega)-(L-Arginino)succinate <=> Fumarate + L-Arginine  (cytosol)
   Genes: Psychrobacter_glaciei_S33_bc28__testmultiplegenomes.RAST.CDS.1868